LPS O-antigen biosynthesis in Aeromonas hydrophila subsp. hydrophila ATCC 7966

Class: Bacterial outer membrane biogenesis. Proteins placed by automatic annotation (unreviewed entries).

Member: dTDP-4-dehydrorhamnose reductase (EC 1.1.1.133). Genes: rfbD (AHA_2907, A0KMB0)
  dTDP-beta-L-rhamnose + NADP(+) = dTDP-4-dehydro-beta-L-rhamnose + NADPH + H(+) [RHEA:21796]
Member: UDP-N-acetylglucosamine--undecaprenyl-phosphate N-acetylglucosaminephosphotransferase (EC 2.7.8.33). Genes: wecA (AHA_2889, A0KM92)
  di-trans,octa-cis-undecaprenyl phosphate + UDP-N-acetyl-alpha-D-glucosamine = N-acetyl-alpha-D-glucosaminyl-di-trans,octa-cis-undecaprenyl diphosphate + UMP [RHEA:28090]
